# Protein biosynthesis > organelle machinery > plastidial ribosome > plastidial ribosome-associated proteins > ribosome biogenesis GTPase (RgbA)

Organism: Cucumis sativus L.
Source: MapMan bin assignment (PLAZA 5.0)

Genes assigned to this bin (1):
- CsaV3_5G020040

Identifier: 17.7.2.3.7
Parent bin: Protein biosynthesis > organelle machinery > plastidial ribosome > plastidial ribosome-associated proteins
